Glycerophospholipid metabolism in Pseudoalteromonas arctica

Class: Membrane lipid metabolism. Proteins placed by automatic annotation (unreviewed entries).

Member: glycerol-3-phosphate dehydrogenase [NAD(P)(+)] (EC 1.1.1.94); glycerol-3-phosphate dehydrogenase (NAD(+)) (EC 1.1.1.8). Genes: gpsA (HHO47_16080, A0A7Y0DVB5)
  sn-glycerol 3-phosphate + NAD(+) = dihydroxyacetone phosphate + NADH + H(+) [RHEA:11092]
  sn-glycerol 3-phosphate + NADP(+) = dihydroxyacetone phosphate + NADPH + H(+) [RHEA:11096]
